Organism: Cucumis sativus L.
Source: MapMan bin assignment (PLAZA 5.0)

Factor (3):
CsaV3_2G002330, CsaV3_3G031710, CsaV3_5G008330

Factor (3):
CsaV3_3G009610, CsaV3_3G010020, CsaV3_7G002160

MapMan bin: Vesicle trafficking > post-Golgi trafficking > coat protein recruiting > ARF-GTPase guanyl-nucleotide exchange
Identifier: 22.3.2.2
Parent bin: Vesicle trafficking > post-Golgi trafficking > coat protein recruiting
Child terms with annotated genes: Vesicle trafficking > post-Golgi trafficking > coat protein recruiting > ARF-GTPase guanyl-nucleotide exchange > ARF-GEF factor (GBF) (3); Vesicle trafficking > post-Golgi trafficking > coat protein recruiting > ARF-GTPase guanyl-nucleotide exchange > ARF-GEF factor (BIG) (3)
